alpha-Linolenic acid metabolism - Nonlabens dokdonensis
KEGG pathway ndo00592
Organism: Nonlabens dokdonensis (Prokaryotes > Bacteria > Bacteroidota > Nonlabens)
Projected from a reference pathway through KEGG orthologs, so not all of it need apply to this organism.
Class: Metabolism > Lipid metabolism

Reactions:
  OPC8-CoA => trans-2-Enoyl-OPC8-CoA. OPC8-CoA + FAD <=> trans-2-Enoyl-OPC8-CoA + FADH2 (R07888, EC 1.3.3.6). Catalysed by acyl-CoA oxidase: DDD_0071.
  3-Oxo-OPC8-CoA => OPC6-CoA. OPC6-CoA + Acetyl-CoA <=> CoA + 3-Oxo-OPC8-CoA (R07891, EC 2.3.1.16). Catalysed by acetyl-CoA acyltransferase: fadA (DDD_2657).
  OPC6-CoA => trans-2-Enoyl-OPC6-CoA. OPC6-CoA + FAD <=> trans-2-Enoyl-OPC6-CoA + FADH2 (R07892, EC 1.3.3.6). Catalysed by acyl-CoA oxidase: DDD_0071.
  3-Oxo-OPC6-CoA => OPC4-CoA. OPC4-CoA + Acetyl-CoA <=> CoA + 3-Oxo-OPC6-CoA (R07895, EC 2.3.1.16). Catalysed by acetyl-CoA acyltransferase: fadA.
  OPC4-CoA => trans-2-Enoyl-OPC4-CoA. OPC4-CoA + FAD <=> trans-2-Enoyl-OPC4-CoA + FADH2 (R07896, EC 1.3.3.6). Catalysed by acyl-CoA oxidase: DDD_0071.
  3-Oxo-OPC4-CoA => (+)-7-Isojasmonic acid CoA. (+)-7-Isojasmonic acid CoA + Acetyl-CoA <=> CoA + 3-Oxo-OPC4-CoA (R07899, EC 2.3.1.16). Catalysed by acetyl-CoA acyltransferase: fadA.
